# Oxidative phosphorylation - Planococcus donghaensis
KEGG pathway pdg00190
Organism: Planococcus donghaensis (Prokaryotes > Bacteria > Bacilli > Planococcus)
Projected from a reference pathway through KEGG orthologs, so not all of it need apply to this organism.
Class: Metabolism > Energy metabolism

Reactions:
  Succinate + Quinone => Fumarate + Hydroquinone. Quinone + Succinate <=> Hydroquinone + Fumarate (R02164, EC 1.3.5.1). Catalysed by succinate dehydrogenase flavoprotein subunit: BCM40_09675; succinate dehydrogenase iron-sulfur subunit: BCM40_09670; succinate dehydrogenase cytochrome b subunit: BCM40_09680.

Other genes on the map:
  BCM40_10705: FAD-dependent oxidoreductase [K03885; EC 1.6.5.9]
  BCM40_06350: menaquinol-cytochrome C reductase [K03886; EC 7.1.1.8]
  BCM40_06355: cytochrome b6 [K03887; EC 7.1.1.8]
  BCM40_06360: cytochrome C oxidase Cbb3 [K03888; EC 7.1.1.8]
  BCM40_05200: protoheme IX farnesyltransferase [K02257; EC 2.5.1.141]
  BCM40_05220: cytochrome c oxidase subunit IVB [K02277; EC 7.1.1.9]
  BCM40_05215: cytochrome (ubi)quinol oxidase subunit III [K02276; EC 7.1.1.9]
  BCM40_05210: cytochrome ubiquinol oxidase subunit I [K02274; EC 7.1.1.9]
  BCM40_05205: cytochrome c oxidase subunit II [K02275; EC 7.1.1.9]
  BCM40_05195: heme A synthase [K02259; EC 1.17.99.9]
  BCM40_11845: cytochrome ubiquinol oxidase subunit I [K00425; EC 7.1.1.7]
  BCM40_11840: cytochrome D ubiquinol oxidase subunit II [K00426; EC 7.1.1.7]
  BCM40_03230: F0F1 ATP synthase subunit alpha [K02111; EC 7.1.2.2, 7.2.2.1]
  BCM40_03240: F0F1 ATP synthase subunit beta [K02112; EC 7.1.2.2, 7.2.2.1]
  BCM40_03235: F0F1 ATP synthase subunit gamma [K02115]
  BCM40_03225: F0F1 ATP synthase subunit delta [K02113]
  BCM40_03245: F0F1 ATP synthase subunit epsilon [K02114]
  BCM40_03210: F0F1 ATP synthase subunit A [K02108]
  BCM40_03220: ATP synthase F0 subunit B [K02109]
  BCM40_03215: F0F1 ATP synthase subunit C [K02110]
  BCM40_13820: manganese-dependent inorganic pyrophosphatase [K15986; EC 3.6.1.1]
  BCM40_11075: pyrophosphatase PpaX [K06019; EC 3.6.1.1]
  BCM40_15980: RNA degradosome polyphosphate kinase [K00937; EC 2.7.4.1]

Modules complete in this genome:
  Cytochrome bc1 complex respiratory unit (M00151)
  Cytochrome c oxidase, prokaryotes (M00155)
  F-type ATPase, prokaryotes and chloroplasts (M00157)
